MapMan bin: Protein homeostasis > ubiquitin-proteasome system > N-degron pathways > Ac/N-degron pathway > Doa10 E3 ubiquitin ligase complex
Species: Dioscorea dumetorum
Database: MapMan bin assignment (PLAZA 5.0)
Identifier: 19.2.1.1.1
Parent bin: Protein homeostasis > ubiquitin-proteasome system > N-degron pathways > Ac/N-degron pathway
Child terms with annotated genes: Protein homeostasis > ubiquitin-proteasome system > N-degron pathways > Ac/N-degron pathway > Doa10 E3 ubiquitin ligase complex > E3 ubiquitin ligase component Doa10 (3); Protein homeostasis > ubiquitin-proteasome system > N-degron pathways > Ac/N-degron pathway > Doa10 E3 ubiquitin ligase complex > E2 ubiquitin-conjugating component Ubc32 (2)

Protein homeostasis > ubiquitin-proteasome system > N-degron pathways > Ac/N-degron pathway > Doa10 E3 ubiquitin ligase complex > E3 ubiquitin ligase component Doa10 (3):
- DDU430G0056
- DDU430G0097
- DDU911G0014

Protein homeostasis > ubiquitin-proteasome system > N-degron pathways > Ac/N-degron pathway > Doa10 E3 ubiquitin ligase complex > E2 ubiquitin-conjugating component Ubc32 (2):
DDU256G0219, DDU526G0058
